Organism: Diaphorobacter nitroreducens SL-205, genome GCF_002214645.1 (Betaproteobacteria); 11 of 24 orthologous groups of one pathway present.

- CysG, Uroporphyrinogen-III C-methyltransferase (COG0007; EC 2.1.1.107): BA022_RS02080 (WP_088886403.1, 269 aa), BA022_RS05670 (WP_088888522.1, 274 aa)
- CobB, Cobyrinic acid a,c-diamide synthase (COG1797; EC 6.3.5.9;EC6.3.5.11): BA022_RS09960 (WP_088887411.1, 452 aa)
- CobN, Cobalamin biosynthesis protein CobN, Mg-chelatase (COG1429; EC 6.6.1.2): BA022_RS00315 (WP_088886194.1, 1336 aa)
- BtuR, ATP:corrinoid adenosyltransferase (COG2109; EC 2.5.1.17): BA022_RS09930 (WP_088887407.1, 189 aa)
- PduO, Cob(II)alamin adenosyltransferase (COG2096; EC 2.5.1.17): BA022_RS14935 (WP_088887975.1, 190 aa)
- CobQ, Cobyric acid synthase (COG1492; EC 6.3.5.10): BA022_RS01115 (WP_088886300.1, 493 aa)
- CbiB, Cobalamin biosynthesis protein CobD/CbiB (COG1270; EC 6.3.1.10): BA022_RS00250 (WP_088886184.1, 328 aa), BA022_RS01105 (WP_088886298.1, 325 aa)
- CobU, Adenosyl cobinamide kinase/adenosyl cobinamide phosphate guanylyltransferase (COG2087; EC 2.7.7.62;EC 2.7.1.156): BA022_RS09955 (WP_088887410.1, 199 aa)
- CobS, Cobalamin synthase CobS (adenosylcobinamide-GDP ribazoletransferase) (COG0368; EC 2.7.8.26): BA022_RS11705 (WP_088887588.1, 270 aa)
- SirB, Sirohydrochlorin ferrochelatase (COG2138; EC 4.99.1.3): BA022_RS05650 (WP_088886831.1, 127 aa)
- CobT, NaMN:DMB phosphoribosyltransferase (COG2038; EC 2.4.2.21): BA022_RS01125 (WP_088886302.1, 352 aa)
Not found in this genome: CobF (COG2243), CobJ (COG1010), CobM (COG2875), CobK (COG2099), CobL (COG2241), CobL (COG2242), CobH (COG2082), CobT2 (COG4547), CobY (COG2266), CbiK (COG4822), CbiG (COG2073), CbiD (COG1903), CbiZ (COG1865)

Pathway or system: Cobalamine/B12 biosynthesis.
